Organism: Triticum aestivum
Source: MapMan bin assignment (PLAZA 5.0)

Genes assigned to this bin (3):
- LOC123138101 (phosphoglycerate kinase, chloroplastic-like)
- LOC123182478 (phosphoglycerate kinase, chloroplastic-like)
- LOC543496 (phosphoglycerate kinase, chloroplastic-like)

MapMan bin: Carbohydrate metabolism > plastidial glycolysis > phosphoglycerate kinase
Identifier: 3.12.5
Parent bin: Carbohydrate metabolism > plastidial glycolysis
